Organism: Perkinsus chesapeaki. Proteins placed by automatic annotation (unreviewed entries).

Sub-pathway: D-glyceraldehyde 3-phosphate and acetaldehyde from 2-deoxy-alpha-D-ribose 1-phosphate
Step 2 of 2: deoxyribose-phosphate aldolase (EC 4.1.2.4). Genes: FOL47_011175 (A0A7J6KYI4), FOL47_011174 (A0A7J6KZF6), FOL47_011176 (A0A7J6L0E6)
  2-deoxy-D-ribose 5-phosphate = D-glyceraldehyde 3-phosphate + acetaldehyde [RHEA:12821]

Pathway: 2-deoxy-D-ribose 1-phosphate degradation (carbohydrate degradation) in Perkinsus chesapeaki.
